Organism: Elaeis guineensis
Source: MapMan bin assignment (PLAZA 5.0)

Genes assigned to this bin (2):
- p5.00_sc00161_p0023
- p5.00_sc00010_p0066

MapMan bin: Chromatin organisation > post-translational histone modification > histone lysine methylation > class-I histone methyltransferase activities > PRC2 histone methylation complex > VRN/FIS/EMF core subcomplexes > component MSI1
Identifier: 12.3.3.2.1.1.1
Parent bin: Chromatin organisation > post-translational histone modification > histone lysine methylation > class-I histone methyltransferase activities > PRC2 histone methylation complex > VRN/FIS/EMF core subcomplexes
